Solute transport > carrier-mediated transport > BART superfamily > BASS family
Oryza sativa ssp. indica, MapMan bin assignment (PLAZA 5.0)

Identifier: 24.2.5.1
Parent bin: Solute transport > carrier-mediated transport > BART superfamily
Child terms with annotated genes: Solute transport > carrier-mediated transport > BART superfamily > BASS family > 2-keto acid transporter (BAT) (5); Solute transport > carrier-mediated transport > BART superfamily > BASS family > small solute transporter (BASS) (1)

Solute transport > carrier-mediated transport > BART superfamily > BASS family > 2-keto acid transporter (BAT) (5):
- OsR498G0408396100.01
- OsR498G0917813000.01
- OsR498G0203795300.01
- OsR498G0101641700.01
- OsR498G1221022400.01

Solute transport > carrier-mediated transport > BART superfamily > BASS family > small solute transporter (BASS) (1):
OsR498G0203991700.01
